Pyridoxal phosphate biosynthesis in archaeon GW2011 AR10

Genome GCA_000830275.1 (Other_Archaea); 2 of 8 orthologous groups present.

- SNZ1, Pyridoxal 5'-phosphate synthase subunit PdxS (COG0214; EC 4.3.3.6): QT03_C0001G0284 (AJF59785.1, 308 aa)
- SNZ2, Pyridoxal 5'-phosphate synthase subunit PdxT (glutamine amidotransferase) (COG0311; EC 4.3.3.6): QT03_C0001G0285 (AJF59786.1, 186 aa)
Not found in this genome: PdxB (COG1052), dxs (COG1154), pdxA (COG1995), pdxJ (COG0854), pdxK (COG2240), pdxH (COG0259)
